A KEGG organism pathway
Organism: Renibacterium salmoninarum (Prokaryotes > Bacteria > Actinomycetota > Renibacterium)
Projected from a reference pathway through KEGG orthologs, so not all of it need apply to this organism.

Interactions and regulation (reference wiring, genes placed by orthology)
Orthophosphate is linked to the complex of pstB + pstA + pstC + RSal33209_3176 [pstS] (relation type not given).
L-Glutamine is linked to the complex of glnQ + glnP.1 + glnP.1/glnP.2 (relation type not given).
Orthophosphoric monoester is linked to the complex of phnC/RSal33209_1531 [phnC] + phnE/RSal33209_1529 [phnE]/RSal33209_1530 [phnE] + RSal33209_1533 [phnD] (relation type not given).
Alkanesulfonate is linked to the complex of cysT + RSal33209_2613 [ssuA] (relation type not given).
Lipo-oligosaccharide is linked to the complex of nodI + nodJ.1/nodJ.2 (relation type not given).
Molybdate is linked to the complex of RSal33209_0680 [modB] + RSal33209_0679 [modA] (relation type not given).
L-Cystine is linked to the complex of RSal33209_0515 [tcyC] + RSal33209_0516 [tcyB] + RSal33209_3432 [tcyA] (relation type not given).
L-Glutamate is linked to the complex of gluA + gluD + RSal33209_1183 [gluB] (relation type not given).
Maltose/Maltodextrin is linked to RSal33209_0444 [msmX] (relation type not given).
Betaine/Choline/L-Proline is linked to the complex of RSal33209_1898 [opuA]/RSal33209_1144 [opuA] + RSal33209_1897 [opuBD] group (RSal33209_1897 [opuBD], RSal33209_1899 [opuBD], RSal33209_1145 [opuBD], RSal33209_1146 [opuBD]) + RSal33209_1900 [opuC]/RSal33209_1147 [opuC] (relation type not given).
Galactose oligosaccharide/Cyclomaltodextrin/Maltodextrin is linked to RSal33209_0444 [msmX] (relation type not given).
L-Valine/L-Leucine/L-Isoleucine is linked to the complex of livF + livG + livM + livH.2 + RSal33209_0247 [livK] (relation type not given).
Melibiose/Raffinose/Isomaltotriose is linked to RSal33209_0444 [msmX] (relation type not given).
Mannitol/D-Sorbitol is linked to the complex of RSal33209_0444 [msmX] + RSal33209_0584 [smoG]/RSal33209_0585 [smoG] + RSal33209_0586 [smoF] + RSal33209_0588 [smoE]/RSal33209_0589 [smoE] (relation type not given).
D-Methionine is linked to the complex of RSal33209_1231 [metN] + RSal33209_1230 [metI] + RSal33209_1229 [metQ] (relation type not given).
Sucrose/Maltose/alpha,alpha-Trehalose is linked to RSal33209_0444 [msmX] (relation type not given).
Aldotetraouronic acid is linked to the complex of RSal33209_0115 [lplC] + RSal33209_0113 [lplB]/RSal33209_0114 [lplB] + RSal33209_0117 [lplA]/RSal33209_0118 [lplA] (relation type not given).
alpha,alpha-Trehalose/Maltose is linked to the complex of malG + malF (relation type not given).
N-Acetyl-D-glucosamine is linked to RSal33209_2880 [ngcE] (relation type not given).
Glutathione is linked to the complex of oppC + oppB.1 + oppA.3 (relation type not given).
Cellobiose is linked to RSal33209_0444 [msmX] (relation type not given).
Chitobiose is linked to the complex of RSal33209_0997 [chiG] + RSal33209_0998 [chiF] (relation type not given).
alpha-1,5-L-Arabinobiose/alpha-1,5-L-Arabinotriose/alpha-1,5-L-Arabinotetraose is linked to RSal33209_0444 [msmX] (relation type not given).
Chitobiose is linked to the complex of RSal33209_2778 [dasC] + RSal33209_2777 [dasB] + RSal33209_2775 [dasA] + RSal33209_0444 [msmX] (relation type not given).
Coelichelin/Fe-enterobactin is linked to the complex of RSal33209_3351 [fepB]/RSal33209_2864 [fagD]/RSal33209_1684 [fagD] + RSal33209_2862 [fepC] + fepG.2 (relation type not given).
D-Glucose/D-Mannose is linked to RSal33209_0444 [msmX] (relation type not given).
Adenosine/Inosine/Uridine is linked to the complex of RSal33209_0321 [nupC] + RSal33209_0317 [nupB] (relation type not given).
Biotin is linked to the complex of RSal33209_2108 [bioN] + RSal33209_2107 [bioM] + RSal33209_2106 [bioY] (relation type not given).
Biotin is linked to the complex of RSal33209_1004 [ecfT] + RSal33209_2106 [bioY] (relation type not given).
sn-Glycerol 3-phosphate is linked to the complex of ugpE + ugpA + RSal33209_2125 [ugpB] (relation type not given).

Genes
RSal33209_2613: sulfate-binding protein [K15553]
cysT (RSal33209_2610): sulfate transport system permease protein [K15554]
RSal33209_0679: molybdate ABC transporter, periplasmic molybdate-binding protein [K02020]
RSal33209_0680: molybdate ABC transporter, permease protein [K02018]
RSal33209_1900: glycine betaine-binding protein [K05845]
RSal33209_1147: Glycine betaine-binding protein [K05845]
RSal33209_1897: glycine betaine transport system permease protein [K05846]
RSal33209_1899: glycine betaine transport system permease protein [K05846]
RSal33209_1145: Glycine betaine transport system permease protein [K05846]
RSal33209_1146: Glycine betaine transport system permease protein [K05846]
RSal33209_1898: glycine betaine transport ATP-binding protein [K05847; EC 7.6.2.9]
RSal33209_1144: Glycine betaine transport ATP-binding protein [K05847; EC 7.6.2.9]
RSal33209_0444: sugar transport ATP-binding protein [K10112; EC 7.5.2.-]
RSal33209_0588: sorbitol-binding protein, ABC transporter [K10227]
RSal33209_0589: sorbitol-binding protein, ABC transporter [K10227]
RSal33209_0586: sorbitol/mannitol transport inner membrane protein [K10228]
RSal33209_0584: sorbitol/mannitol transport inner membrane protein [K10229]
RSal33209_0585: sorbitol/mannitol transport inner membrane protein [K10229]
RSal33209_0117: ABC-type sugar transport system, periplasmic component [K17318]
RSal33209_0118: ABC-type sugar transport system, periplasmic component [K17318]
RSal33209_0113: ABC-type sugar transport system, permease component [K17319]
RSal33209_0114: ABC-type sugar transport system, permease component [K17319]
RSal33209_0115: ABC-type sugar transport system, permease component [K17320]
malF (RSal33209_3081): MalF [K10237]
malG (RSal33209_3080): maltose transport system permease protein [K10238]
RSal33209_2880: N-acetylglucosamine/diacetylchitobiose-binding protein [K10200]
RSal33209_2775: sugar transporter sugar binding protein [K17329]
RSal33209_2777: putative sugar transporter integral membrane protein [K17330]
RSal33209_2778: ABC transporter, permease protein [K17331]
RSal33209_0998: ABC-type sugar transport system, permease component [K17245]
RSal33209_0997: ABC-type sugar transport system, permease component [K17246]
chvE (RSal33209_0262): multiple sugar-binding protein [K10546]
RSal33209_0263: L-arabinose transport system permease protein [K10547]
RSal33209_0264: L-arabinose transport ATP-binding protein [K10548; EC 7.5.2.-]
RSal33209_0317: nucleoside transport system permease protein [K23535]
RSal33209_0321: nucleoside transport system permease protein [K23536]
RSal33209_2125: glycerol-3-phosphate-binding protein [K05813]
ugpA (RSal33209_2123): SN-glycerol-3-phosphate transport system permease protein [K05814]
ugpE (RSal33209_2124): SN-glycerol-3-phosphate transport system permease protein [K05815]
RSal33209_3176: phosphate-binding protein [K02040]
pstC (RSal33209_3175): phosphate transport system permease protein [K02037]
pstA (RSal33209_3174): phosphate transport system permease protein [K02038]
pstB (RSal33209_3173): phosphate transport ATP-binding protein [K02036; EC 7.3.2.1]
RSal33209_1533: phosphonates-binding protein [K02044]
RSal33209_1529: phosphonates transport system permease [K02042]
RSal33209_1530: phosphonates transport system permease [K02042]
phnE (RSal33209_0395): phosphonates transport system permease protein [K02042]
RSal33209_1531: phosphonates transport ATP-binding protein [K02041; EC 7.3.2.2]
phnC (RSal33209_0394): phosphonates transport ATP-binding protein [K02041; EC 7.3.2.2]
glnP.1 (RSal33209_2454): glutamine transport permease protein [K10036, K10037]
glnP.2 (RSal33209_2455): glutamine transport permease protein [K10036]
glnQ (RSal33209_2453): glutamine transport ATP-binding protein [K10038; EC 7.4.2.1]
RSal33209_1183: glutamate-binding protein [K10005]
gluD (RSal33209_1182): glutamate transport system permease protein [K10006, K10007]
gluA (RSal33209_1184): glutamate transport ATP-binding protein [K10008; EC 7.4.2.1]
RSal33209_3432: cystine-binding protein [K02424]
RSal33209_0516: cystine transport system, permease protein [K10009]
RSal33209_0515: cystine transport system, ATP-binding protein [K10010; EC 7.4.2.1]
RSal33209_0247: leucine-, isoleucine-, valine-, threonine-, and alanine-binding protein [K01999]
livH.2 (RSal33209_0249): branched-chain amino acid transport system permease protein [K01997]
livM (RSal33209_0250): branched-chain amino acid transport system permease protein [K01998]
livG (RSal33209_0251): branched-chain amino acid transport ATP-binding protein [K01995]
livF (RSal33209_0252): branched-chain amino acid transport ATP-binding protein [K01996]
RSal33209_1229: ABC transporter substrate-binding protein [K02073]
RSal33209_1230: ABC transporter permease protein [K02072]
RSal33209_1231: ABC transporter ATP-binding protein [K02071]
oppA.3 (RSal33209_1163): oligopeptide-binding protein [K13889]
oppB.1 (RSal33209_1164): oligopeptide transporter, permease protein [K13890]
oppC (RSal33209_1165): oligopeptide transporter, permease protein [K13891]
RSal33209_3351: ferric enterobactin transporter [K23185]
RSal33209_2864: Fe3+-siderophore binding protein [K25286]
RSal33209_1684: ferric enterobactin transport system, periplasmic components [K25286]
fepG.2 (RSal33209_3347): ferric enterobactin transport system permease protein [K23187]
RSal33209_2862: Fe3+-siderophore transport system, ATP-binding protein [K23188; EC 7.2.2.17, 7.2.2.-]
RSal33209_2106: BioY family protein [K03523]
RSal33209_2108: cobalt permease-like transporter [K16783]
RSal33209_2107: ABC-type transporter, ATPase component [K16784; EC 7.6.2.-]
RSal33209_1004: ABC-type cobalt transport system, permease protein [K16785]
nodJ.1 (RSal33209_0278): ABC-2 type transporter [K09694]
nodJ.2 (RSal33209_0279): ABC-2 type transporter [K09694]
nodI (RSal33209_0277): ABC-2 type transporter ATPase [K09695]
ftsX (RSal33209_1358): cell division protein [K09811]
ftsE (RSal33209_1357): cell division ATP-binding protein [K09812]
RSal33209_0354: multidrug resistance ABC transporter ATP-binding and permease protein [K18887]
RSal33209_2283: ABC transporter ATP binding protein [K18887]
RSal33209_2281: ABC transporter, transmembrane region [K18888]
RSal33209_0355: multidrug/protein/lipid ABC transporter family, ATP-binding and permease protein [K18888]
RSal33209_2418: transport ATP-binding protein [K16014]
RSal33209_2692: antibiotic resistance protein [K18230]

Name of this pathway: ABC transporters - Renibacterium salmoninarum
KEGG pathway rsa02010
Class: Environmental Information Processing > Membrane transport

The ATP-binding cassette (ABC) transporters form one of the largest known protein families, and are widespread in bacteria, archaea, and eukaryotes. They couple ATP hydrolysis to active transport of a wide variety of substrates such as ions, sugars, lipids, sterols, peptides, proteins, and drugs. The structure of a prokaryotic ABC transporter usually consists of three components; typically two integral membrane proteins each having six transmembrane segments, two peripheral proteins that bind and hydrolyze ATP, and a periplasmic (or lipoprotein) substrate-binding protein. Many of the genes for the three components form operons as in fact observed in many bacterial and archaeal genomes. On the other hand, in a typical eukaryotic ABC transporter, the membrane spanning protein and the ATP-binding protein are fused, forming a multi-domain protein with the membrane-spanning domain (MSD) and the nucleotide-binding domain (NBD).
